# Butanoate metabolism - Mesorhizobium onobrychidis
KEGG pathway moh00650
Organism: Mesorhizobium onobrychidis (Prokaryotes > Bacteria > Alphaproteobacteria > Mesorhizobium)
Projected from a reference pathway through KEGG orthologs, so not all of it need apply to this organism.
Class: Metabolism > Carbohydrate metabolism

GABA (gamma-Aminobutyrate) shunt (module M00027, partly present)
Step 1: L-Glutamate => 4-Aminobutanoate. Reaction R00261. No gene is listed for this step.
Step 2: 4-Aminobutanoate <=> Succinate semialdehyde. 4-Aminobutanoate + 2-Oxoglutarate <=> Succinate semialdehyde + L-Glutamate (R01648, EC 2.6.1.19). Catalysed by 4-aminobutyrate aminotransferase: IHQ72_00220. Alternatively: 4-Aminobutanoate + Pyruvate <=> Succinate semialdehyde + L-Alanine (R10178, EC 2.6.1.96). Catalysed by 4-aminobutyrate---pyruvate transaminase: IHQ72_14360.
Step 3: Succinate semialdehyde => Succinate. Succinate semialdehyde + NAD+ + H2O <=> Succinate + NADH + H+ (R00713, EC 1.2.1.16). Catalysed by succinate-semialdehyde dehydrogenase / glutarate-semialdehyde dehydrogenase: IHQ72_13965, IHQ72_18290, IHQ72_21105, IHQ72_32790. Alternatively: Succinate semialdehyde + NADP+ + H2O <=> Succinate + NADPH + H+ (R00714, EC 1.2.1.16, 1.2.1.79). Catalysed by succinate-semialdehyde dehydrogenase / glutarate-semialdehyde dehydrogenase: IHQ72_13965, IHQ72_18290, IHQ72_21105, IHQ72_32790.

Ketone body biosynthesis, acetyl-CoA => acetoacetate/3-hydroxybutyrate/acetone (module M00088, partly present)
Step 1: Acetyl-CoA <=> Acetoacetyl-CoA. 2 Acetyl-CoA <=> CoA + Acetoacetyl-CoA (R00238, EC 2.3.1.9). Catalysed by acetyl-CoA C-acetyltransferase: IHQ72_06220, IHQ72_26655, IHQ72_35270.
Step 2: Acetoacetyl-CoA + Acetyl-CoA => (S)-3-Hydroxy-3-methylglutaryl-CoA. Reaction R01978. No gene is listed for this step.
Step 3: (S)-3-Hydroxy-3-methylglutaryl-CoA => Acetoacetate + Acetyl-CoA. Reaction R01360. No gene is listed for this step.
Step 4: Acetoacetate <=> (R)-3-Hydroxybutanoate. (R)-3-Hydroxybutanoate + NAD+ <=> Acetoacetate + NADH + H+ (R01361, EC 1.1.1.30). Catalysed by 3-hydroxybutyrate dehydrogenase: IHQ72_06240, IHQ72_12820, IHQ72_13405.
Step 5: From the product of step 3: Acetoacetate => Acetone. Acetoacetate <=> Acetone + CO2 (R01366, EC 4.1.1.4). Catalysed by acetoacetate decarboxylase: IHQ72_12815, IHQ72_12890, IHQ72_13400, IHQ72_34110.

Further reactions
  Acetoacetate => Acetoacetyl-CoA. ATP + Acetoacetate + CoA <=> AMP + Diphosphate + Acetoacetyl-CoA (R01357, EC 6.2.1.16). Catalysed by acetoacetyl-CoA synthetase: IHQ72_08630.
  Propan-2-ol <=> Acetone. Propan-2-ol + NAD+ <=> Acetone + NADH + H+ (R10703, EC 1.1.1.-). Catalysed by NAD+-dependent secondary alcohol dehydrogenase Adh1: IHQ72_18750.
  Succinate <=> Fumarate. Quinone + Succinate <=> Hydroquinone + Fumarate (R02164, EC 1.3.5.1). Catalysed by succinate dehydrogenase flavoprotein subunit: IHQ72_04585; succinate dehydrogenase iron-sulfur subunit: IHQ72_04590; succinate dehydrogenase cytochrome b subunit: sdhC (IHQ72_04575); succinate dehydrogenase membrane anchor subunit: sdhD (IHQ72_04580).
  (R)-Malate <=> Pyruvate. (R)-Malate + NAD+ <=> Pyruvate + CO2 + NADH + H+ (R00215, EC 1.1.1.83). Catalysed by tartrate dehydrogenase/decarboxylase / D-malate dehydrogenase: IHQ72_21100, IHQ72_21135.
  Pyruvate => (S)-2-Acetolactate. (S)-2-Acetolactate + CO2 <=> 2 Pyruvate (R00226, EC 2.2.1.6). Catalysed by acetolactate synthase I/II/III large subunit: IHQ72_01100, IHQ72_07230, IHQ72_16650, IHQ72_17285, IHQ72_21280, IHQ72_35515; acetolactate synthase I/III small subunit: ilvN (IHQ72_17290).
  (R)-Acetoin <=> (R,R)-Butane-2,3-diol. (R,R)-Butane-2,3-diol + NAD+ <=> (R)-Acetoin + NADH + H+ (R02946, EC 1.1.1.4). Catalysed by meso-butanediol dehydrogenase / (S,S)-butanediol dehydrogenase / diacetyl reductase: IHQ72_30395.
  Diacetyl => (R)-Acetoin. (R)-Acetoin + NAD+ <=> Diacetyl + NADH + H+ (R02855, EC 1.1.1.303). Catalysed by meso-butanediol dehydrogenase / (S,S)-butanediol dehydrogenase / diacetyl reductase: IHQ72_30395.
  Diacetyl => (S)-Acetoin. Diacetyl + NADH + H+ <=> (S)-Acetoin + NAD+ (R09078, EC 1.1.1.304). Catalysed by meso-butanediol dehydrogenase / (S,S)-butanediol dehydrogenase / diacetyl reductase: IHQ72_30395.
  (S)-Acetoin <=> (S,S)-Butane-2,3-diol. (S,S)-Butane-2,3-diol + NAD+ <=> (S)-Acetoin + NADH + H+ (R03707, EC 1.1.1.76). Catalysed by meso-butanediol dehydrogenase / (S,S)-butanediol dehydrogenase / diacetyl reductase: IHQ72_30395.
  Crotonoyl-CoA <=> (S)-3-Hydroxybutanoyl-CoA. (S)-3-Hydroxybutanoyl-CoA <=> Crotonoyl-CoA + H2O (R03026, EC 4.2.1.150, 4.2.1.17). Catalysed by enoyl-CoA hydratase: IHQ72_35435; short-chain-enoyl-CoA hydratase: IHQ72_10155; 3-hydroxyacyl-CoA dehydrogenase / enoyl-CoA hydratase / 3-hydroxybutyryl-CoA epimerase: IHQ72_35265.
  (S)-3-Hydroxybutanoyl-CoA <=> Acetoacetyl-CoA. (S)-3-Hydroxybutanoyl-CoA + NAD+ <=> Acetoacetyl-CoA + NADH + H+ (R01975, EC 1.1.1.35). Catalysed by 3-hydroxyacyl-CoA dehydrogenase / enoyl-CoA hydratase / 3-hydroxybutyryl-CoA epimerase: IHQ72_35265.
  (S)-3-Hydroxybutanoyl-CoA <=> Acetoacetyl-CoA. (S)-3-Hydroxybutanoyl-CoA + NADP+ <=> Acetoacetyl-CoA + NADPH + H+ (R01976, EC 1.1.1.157). Catalysed by 3-hydroxybutyryl-CoA dehydrogenase: IHQ72_07580.
  (S)-3-Hydroxybutanoyl-CoA <=> (R)-3-Hydroxybutanoyl-CoA (R03276, EC 5.1.2.3). Catalysed by 3-hydroxyacyl-CoA dehydrogenase / enoyl-CoA hydratase / 3-hydroxybutyryl-CoA epimerase: IHQ72_35265.
  (R)-3-Hydroxybutanoyl-CoA <=> Acetoacetyl-CoA. (R)-3-Hydroxybutanoyl-CoA + NADP+ <=> Acetoacetyl-CoA + NADPH + H+ (R01977, EC 1.1.1.36). Catalysed by acetoacetyl-CoA reductase: phbB (IHQ72_06215).
  (R)-3-Hydroxybutanoyl-CoA <=> Poly-beta-hydroxybutyrate. n (R)-3-Hydroxybutanoyl-CoA <=> Poly-beta-hydroxybutyrate + n CoA (R04254, EC 2.3.1.304). Catalysed by poly[(R)-3-hydroxyalkanoate] polymerase subunit PhaC: phaC (IHQ72_19585).
  Poly-beta-hydroxybutyrate <=> (R)-3-((R)-3-Hydroxybutanoyloxy)butanoate. Poly-beta-hydroxybutyrate + H2O <=> Poly[(R)-3-hydroxybutanoate]x + (R)-3-((R)-3-Hydroxybutanoyloxy)butanoate (R05118, EC 3.1.1.75). Catalysed by poly(3-hydroxybutyrate) depolymerase: IHQ72_03870.
  Maleic acid <=> Fumarate (R01087, EC 5.2.1.1). Catalysed by maleate isomerase: eutA (IHQ72_14410).
  meso-2,3-Butanediol <=> (R)-Acetoin. meso-2,3-Butanediol + NAD+ <=> (R)-Acetoin + NADH + H+ (R10505, EC 1.1.1.-). Catalysed by meso-butanediol dehydrogenase / (S,S)-butanediol dehydrogenase / diacetyl reductase: IHQ72_30395.
  Propane => Propan-2-ol. Propane + NADH + H+ + Oxygen <=> Propan-2-ol + NAD+ + H2O (R10702, EC 1.14.13.227). Catalysed by propane 2-monooxygenase large subunit: IHQ72_18715; propane 2-monooxygenase small subunit: IHQ72_18725; propane monooxygenase reductase component: IHQ72_18720; propane monooxygenase coupling protein: IHQ72_18730.

Compounds on the reference map, across all species
Pyruvate; Acetyl-CoA; L-Glutamate; 2-Oxoglutarate; Succinate; Succinyl-CoA; Fumarate; Methanol; Butanoyl-CoA; Acetoacetate; Acetone; Succinate semialdehyde; Butanoic acid; Acetoacetyl-CoA; 4-Aminobutanoate; (S)-3-Hydroxy-3-methylglutaryl-CoA; (R)-Malate; Diacetyl; (R)-Acetoin; Crotonoyl-CoA; 4-Hydroxybutanoic acid; (R)-3-Hydroxybutanoate; (S)-3-Hydroxybutanoyl-CoA; Maleic acid; Butanal; (S)-Acetoin; Propan-2-ol; Vinylacetyl-CoA; Glutaconyl-1-CoA; Butanoylphosphate; 2-Hydroxyglutarate; (R,R)-Butane-2,3-diol; (S,S)-Butane-2,3-diol; 2-Hydroxyglutaryl-CoA; (R)-3-Hydroxybutanoyl-CoA; (R)-3-((R)-3-Hydroxybutanoyloxy)butanoate; (S)-2-Acetolactate; 1-Butanol; Poly-beta-hydroxybutyrate; 3-Butynoate; 3-Butyn-1-al; 3-Butyn-1-ol; 4-Hydroxybutyryl-CoA; Methyl acetate; meso-2,3-Butanediol; Propane; Butane

Related pathways
  Glycolysis / Gluconeogenesis; Citrate cycle (TCA cycle); Alanine, aspartate and glutamate metabolism; Arginine and proline metabolism; Pyruvate metabolism; Vitamin B6 metabolism
